One subsystem of EMBL GEMs Lyngbya aestuarii BL J, a genome-scale metabolic model of Lyngbya aestuarii BL J: 86 reactions and 29 genes.
The model file names no subsystems; reactions are grouped by the subsystem or pathway that their identifiers have in BiGG, VMH, KEGG or MetaCyc, so a group may be only a fragment of its pathway.

1. 1,2 diacylglycerol transport via flipping (periplasm to cytoplasm, n-C16:1)
   1,2-Diacyl-sn-glycerol (dihexadec-9-enoyl, n-C16:1) [periplasm] → 1,2-Diacyl-sn-glycerol (dihexadec-9-enoyl, n-C16:1) [cytosol]

2. 1,2 diacylglycerol transport via flipping (periplasm to cytoplasm, n-C18:0)
   1,2-Diacyl-sn-glycerol (dioctadecanoyl, n-C18:0) [periplasm] → 1,2-Diacyl-sn-glycerol (dioctadecanoyl, n-C18:0) [cytosol]

3. 1,2 diacylglycerol transport via flipping (periplasm to cytoplasm, n-C18:1)
   1,2-Diacyl-sn-glycerol (dioctadec-11-enoyl, n-C18:1) [periplasm] → 1,2-Diacyl-sn-glycerol (dioctadec-11-enoyl, n-C18:1) [cytosol]

4. 1,4-alpha-D-glucan transport via ABC system (periplasm)
   ATP [cytosol] + H2O [cytosol] + 1,4-alpha-D-glucan [periplasm] → 1,4-alpha-D-glucan [cytosol] + ADP [cytosol] + H+ [cytosol] + Phosphate [cytosol]

5. 2-Acyl-sn-glycero-3-phosphoethanolamine (n-C12:0) transporter via facilitated diffusion (periplasm)
   2-Acyl-sn-glycero-3-phosphoethanolamine (n-C12:0) [periplasm] → 2-Acyl-sn-glycero-3-phosphoethanolamine (n-C12:0) [cytosol]

6. 2-Acyl-sn-glycero-3-phosphoethanolamine (n-C14:0) transporter via facilitated diffusion (periplasm)
   2-Acyl-sn-glycero-3-phosphoethanolamine (n-C14:0) [periplasm] → 2-Acyl-sn-glycero-3-phosphoethanolamine (n-C14:0) [cytosol]

7. 2-Acyl-sn-glycero-3-phosphoethanolamine (n-C14:1) transporter via facilitated diffusion (periplasm)
   2-Acyl-sn-glycero-3-phosphoethanolamine (n-C14:1) [periplasm] → 2-Acyl-sn-glycero-3-phosphoethanolamine (n-C14:1) [cytosol]

8. 2-Acyl-sn-glycero-3-phosphoethanolamine (n-C16:0) transporter via facilitated diffusion (periplasm)
   2-Acyl-sn-glycero-3-phosphoethanolamine (n-C16:0) [periplasm] → 2-Acyl-sn-glycero-3-phosphoethanolamine (n-C16:0) [cytosol]

9. 2-Acyl-sn-glycero-3-phosphoethanolamine (n-C16:1) transporter via facilitated diffusion (periplasm)
   2-Acyl-sn-glycero-3-phosphoethanolamine (n-C16:1) [periplasm] → 2-Acyl-sn-glycero-3-phosphoethanolamine (n-C16:1) [cytosol]

10. 2-Acyl-sn-glycero-3-phosphoethanolamine (n-C18:0) transporter via facilitated diffusion (periplasm)
   2-Acyl-sn-glycero-3-phosphoethanolamine (n-C18:0) [periplasm] → 2-Acyl-sn-glycero-3-phosphoethanolamine (n-C18:0) [cytosol]

11. 2-Acyl-sn-glycero-3-phosphoglycerol (n-C12:0) transporter via facilitated diffusion (periplasm)
   2-Acyl-sn-glycero-3-phosphoglycerol (n-C12:0) [periplasm] → 2-Acyl-sn-glycero-3-phosphoglycerol (n-C12:0) [cytosol]

12. 2-Acyl-sn-glycero-3-phosphoglycerol (n-C14:0) transporter via facilitated diffusion (periplasm)
   2-Acyl-sn-glycero-3-phosphoglycerol (n-C14:0) [periplasm] → 2-Acyl-sn-glycero-3-phosphoglycerol (n-C14:0) [cytosol]

13. 2-Acyl-sn-glycero-3-phosphoglycerol (n-C14:1) transporter via facilitated diffusion (periplasm)
   2-Acyl-sn-glycero-3-phosphoglycerol (n-C14:1) [periplasm] → 2-Acyl-sn-glycero-3-phosphoglycerol (n-C14:1) [cytosol]

14. 2-Acyl-sn-glycero-3-phosphoglycerol (n-C16:0) transporter via facilitated diffusion (periplasm)
   2-Acyl-sn-glycero-3-phosphoglycerol (n-C16:0) [periplasm] → 2-Acyl-sn-glycero-3-phosphoglycerol (n-C16:0) [cytosol]

15. 2-Acyl-sn-glycero-3-phosphoglycerol (n-C18:1) transporter via facilitated diffusion (periplasm)
   2-Acyl-sn-glycero-3-phosphoglycerol (n-C18:1) [periplasm] → 2-Acyl-sn-glycero-3-phosphoglycerol (n-C18:1) [cytosol]

16. 4 hydroxyphenylacetate transport in via proton symport periplasm
   H+ [periplasm] + 4-Hydroxyphenylacetate [periplasm] → H+ [cytosol] + 4-Hydroxyphenylacetate [cytosol]
   Genes: WP_023064186.1

17. 4-hydroxy-L-threonine transport
   H+ [periplasm] + 4-Hydroxy-L-threonine [periplasm] ⇌ 4-Hydroxy-L-threonine [cytosol] + H+ [cytosol]

18. Adenine transport via proton symport (reversible) (periplasm)
   Adenine [periplasm] + H+ [periplasm] ⇌ Adenine [cytosol] + H+ [cytosol]
   Genes: WP_023067348.1

19. D-alanyl-D-alanine (DalaDala) transport via ABC system (periplasm)
   ATP [cytosol] + H2O [cytosol] + D-Alanyl-D-alanine [periplasm] → ADP [cytosol] + D-Alanyl-D-alanine [cytosol] + H+ [cytosol] + Phosphate [cytosol]

20. L-arginine transport via ABC system (periplasm), EC 3.6.3.21
   ATP [cytosol] + H2O [cytosol] + L-Arginine [periplasm] → ADP [cytosol] + L-Arginine [cytosol] + H+ [cytosol] + Phosphate [cytosol]
   Genes: WP_023068203.1 and WP_023068204.1 and WP_023068207.1 and WP_023069044.1

21. L-aspartate transport via ABC system (periplasm), EC 3.6.3.21
   ATP [cytosol] + H2O [cytosol] + L-Aspartate [periplasm] → ADP [cytosol] + L-Aspartate [cytosol] + H+ [cytosol] + Phosphate [cytosol]
   Genes: WP_023068203.1 and WP_023068204.1 and WP_023068207.1 and WP_023069044.1

22. Butanol transport via proton symport (periplasm)
   H+ [periplasm] + Butanol [periplasm] ⇌ H+ [cytosol] + Butanol [cytosol]

23. Butyrate transport via proton symport, reversible (periplasm)
   Butyrate (n-C4:0) [periplasm] + H+ [periplasm] ⇌ Butyrate (n-C4:0) [cytosol] + H+ [cytosol]

24. Calcium transport via ABC system (periplasm), EC 3.6.3.8
   ATP [cytosol] + H2O [cytosol] + Calcium [periplasm] → ADP [cytosol] + Calcium [cytosol] + H+ [cytosol] + Phosphate [cytosol]
   Genes: WP_023066855.1

25. Choline transport via proton symport (periplasm)
   Choline [periplasm] + H+ [periplasm] → Choline [cytosol] + H+ [cytosol]
   Genes: WP_040484304.1

26. CO2 transporter via diffusion (periplasm)
   CO2 [periplasm] ⇌ CO2 [cytosol]
   Genes: none (spontaneous)

27. Copper transport via ABC system (periplasm), EC 3.6.3.4
   ATP [cytosol] + H2O [cytosol] + Cu2+ [periplasm] → ADP [cytosol] + Cu2+ [cytosol] + H+ [cytosol] + Phosphate [cytosol]
   Genes: WP_023066882.1

28. D-alanine transport in via proton symport (periplasm)
   D-Alanine [periplasm] + H+ [periplasm] → D-Alanine [cytosol] + H+ [cytosol]

29. Ethanol reversible transport via diffusion (periplasm)
   Ethanol [periplasm] ⇌ Ethanol [cytosol]
   Genes: none (spontaneous)

30. Formamide transport
   Formamide [cytosol] ⇌ Formamide [periplasm]

31. Sn-glycerol-3-phosphoethanolamine transport via ABC system (periplasm)
   ATP [cytosol] + H2O [cytosol] + Sn-Glycero-3-phosphoethanolamine [periplasm] → ADP [cytosol] + Sn-Glycero-3-phosphoethanolamine [cytosol] + H+ [cytosol] + Phosphate [cytosol]

32. Sn-glycerol-3-phosphoglycerol transport via ABC system (periplasm)
   ATP [cytosol] + H2O [cytosol] + Glycerophosphoglycerol [periplasm] → ADP [cytosol] + Glycerophosphoglycerol [cytosol] + H+ [cytosol] + Phosphate [cytosol]

33. D-gluconate transport via proton symport, reversible (periplasm)
   D-Gluconate [periplasm] + H+ [periplasm] ⇌ D-Gluconate [cytosol] + H+ [cytosol]

34. D-glucuronate transport via proton symport, reversible (periplasm)
   D-Glucuronate [periplasm] + H+ [periplasm] ⇌ D-Glucuronate [cytosol] + H+ [cytosol]

35. L-glutamate transport via ABC system (periplasm), EC 3.6.3.21
   ATP [cytosol] + H2O [cytosol] + L-Glutamate [periplasm] → ADP [cytosol] + L-Glutamate [cytosol] + H+ [cytosol] + Phosphate [cytosol]
   Genes: WP_023068203.1 and WP_023068204.1 and WP_023068207.1 and WP_023069044.1

36. Glycerol-3-phosphate : phosphate antiporter (periplasm)
   Phosphate [cytosol] + Glycerol 3-phosphate [periplasm] → Glycerol 3-phosphate [cytosol] + Phosphate [periplasm]

37. Glycerol transport via channel (periplasm)
   Glycerol [cytosol] ⇌ Glycerol [periplasm]
   Genes: none (spontaneous)

38. Reduced glutathione via ABC system (periplasm)
   ATP [cytosol] + H2O [cytosol] + Reduced glutathione [periplasm] → ADP [cytosol] + Reduced glutathione [cytosol] + H+ [cytosol] + Phosphate [cytosol]
   Genes: WP_023065693.1 and WP_023068377.1 and WP_023069290.1 and WP_023069304.1

39. Guanine transport in via proton symport (periplasm)
   Guanine [periplasm] + H+ [periplasm] → Guanine [cytosol] + H+ [cytosol]
   Genes: WP_023067348.1

40. Bicarbonate transport (Na/HCO3 cotransport periplasme)
   Sodium [periplasm] + Bicarbonate [periplasm] → Bicarbonate [cytosol] + Sodium [cytosol]
   Genes: WP_023064733.1 or WP_023065844.1

41. H2O transport via diffusion (periplasm)
   H2O [periplasm] ⇌ H2O [cytosol]
   Genes: WP_071809885.1 (can also be spontaneous)

42. Hydrogen transport diffusion (periplasm)
   H2 [periplasm] ⇌ H2 [cytosol]
   Genes: none (spontaneous)

43. L-histidine transport via ABC system (periplasm), EC 3.6.3.21
   ATP [cytosol] + H2O [cytosol] + L-Histidine [periplasm] → ADP [cytosol] + H+ [cytosol] + L-Histidine [cytosol] + Phosphate [cytosol]
   Genes: WP_023068203.1 and WP_023068204.1 and WP_023068207.1 and WP_023069044.1

44. Hypoxanthine transport in via proton symport (periplasm)
   H+ [periplasm] + Hypoxanthine [periplasm] → H+ [cytosol] + Hypoxanthine [cytosol]
   Genes: WP_023067348.1

45. L-isoleucine transport via ABC system (periplasm)
   ATP [cytosol] + H2O [cytosol] + L-Isoleucine [periplasm] → ADP [cytosol] + H+ [cytosol] + L-Isoleucine [cytosol] + Phosphate [cytosol]
   Genes: WP_023068203.1 and WP_023068204.1 and WP_023068207.1 and WP_023069044.1

46. L-leucine transport via ABC system (periplasm)
   ATP [cytosol] + H2O [cytosol] + L-Leucine [periplasm] → ADP [cytosol] + H+ [cytosol] + L-Leucine [cytosol] + Phosphate [cytosol]
   Genes: WP_023068203.1 and WP_023068204.1 and WP_023068207.1 and WP_023069044.1

47. Methanol reversible transport via diffusion (periplasm)
   Methanol [periplasm] ⇌ Methanol [cytosol]
   Genes: none (spontaneous)

48. L-methionine transport via ABC system (periplasm)
   ATP [cytosol] + H2O [cytosol] + L-Methionine [periplasm] → ADP [cytosol] + H+ [cytosol] + L-Methionine [cytosol] + Phosphate [cytosol]
   Genes: WP_023068203.1 and WP_023068204.1 and WP_023068207.1 and WP_023069044.1

49. Nitrate transport in via proton symport (periplasm)
   H+ [periplasm] + Nitrate [periplasm] → H+ [cytosol] + Nitrate [cytosol]

50. Oxalate:Formate antiporter (periplasm)
   Formate [cytosol] + Oxalate [periplasm] ⇌ Oxalate [cytosol] + Formate [periplasm]
   Genes: WP_023067192.1

51. Phosphatidate transport via ABC system (n-C12:0, periplasm)
   ATP [cytosol] + H2O [cytosol] + 1,2-didodecanoyl-sn-glycerol 3-phosphate [cytosol] → ADP [cytosol] + H+ [cytosol] + Phosphate [cytosol] + 1,2-didodecanoyl-sn-glycerol 3-phosphate [periplasm]
   Genes: WP_023068510.1 or WP_023069002.1 or WP_040483798.1

52. Phosphatidate transport via ABC system (n-C14:0, periplasm)
   ATP [cytosol] + H2O [cytosol] + 1,2-ditetradecanoyl-sn-glycerol 3-phosphate [cytosol] → ADP [cytosol] + H+ [cytosol] + Phosphate [cytosol] + 1,2-ditetradecanoyl-sn-glycerol 3-phosphate [periplasm]
   Genes: WP_023068510.1 or WP_023069002.1 or WP_040483798.1

53. Phosphatidate transport via ABC system (n-C16:0, periplasm)
   ATP [cytosol] + H2O [cytosol] + 1,2-dihexadecanoyl-sn-glycerol 3-phosphate [cytosol] → ADP [cytosol] + H+ [cytosol] + Phosphate [cytosol] + 1,2-dihexadecanoyl-sn-glycerol 3-phosphate [periplasm]
   Genes: WP_023068510.1 or WP_023069002.1 or WP_040483798.1

54. Phosphatidate transport via ABC system (n-C16:1, periplasm)
   ATP [cytosol] + H2O [cytosol] + 1,2-dihexadec-9-enoyl-sn-glycerol 3-phosphate [cytosol] → ADP [cytosol] + H+ [cytosol] + Phosphate [cytosol] + 1,2-dihexadec-9-enoyl-sn-glycerol 3-phosphate [periplasm]
   Genes: WP_023068510.1 or WP_023069002.1 or WP_040483798.1

55. Phosphatidate transport via ABC system (n-C18:0, periplasm)
   ATP [cytosol] + H2O [cytosol] + 1,2-dioctadecanoyl-sn-glycerol 3-phosphate [cytosol] → ADP [cytosol] + H+ [cytosol] + Phosphate [cytosol] + 1,2-dioctadecanoyl-sn-glycerol 3-phosphate [periplasm]
   Genes: WP_023068510.1 or WP_023069002.1 or WP_040483798.1

56. Phosphatidate transport via ABC system (n-C18:1, periplasm)
   ATP [cytosol] + H2O [cytosol] + 1,2-dioctadec-11-enoyl-sn-glycerol 3-phosphate [cytosol] → ADP [cytosol] + H+ [cytosol] + Phosphate [cytosol] + 1,2-dioctadec-11-enoyl-sn-glycerol 3-phosphate [periplasm]
   Genes: WP_023068510.1 or WP_023069002.1 or WP_040483798.1

57. Phosphatidylethanolamine transport via ABC system (n-C12:0, periplasm)
   ATP [cytosol] + H2O [cytosol] + Phosphatidylethanolamine (didodecanoyl, n-C12:0) [cytosol] → ADP [cytosol] + H+ [cytosol] + Phosphate [cytosol] + Phosphatidylethanolamine (didodecanoyl, n-C12:0) [periplasm]
   Genes: WP_023068510.1 or WP_023069002.1 or WP_040483798.1

58. Phosphatidylethanolamine transport via ABC system (n-C14:0, periplasm)
   ATP [cytosol] + H2O [cytosol] + Phosphatidylethanolamine (ditetradecanoyl, n-C14:0) [cytosol] → ADP [cytosol] + H+ [cytosol] + Phosphate [cytosol] + Phosphatidylethanolamine (ditetradecanoyl, n-C14:0) [periplasm]
   Genes: WP_023068510.1 or WP_023069002.1 or WP_040483798.1

59. Phosphatidylethanolamine transport via ABC system (n-C14:1, periplasm)
   ATP [cytosol] + H2O [cytosol] + Phosphatidylethanolamine (ditetradec-7-enoyl, n-C14:1) [cytosol] → ADP [cytosol] + H+ [cytosol] + Phosphate [cytosol] + Phosphatidylethanolamine (ditetradec-7-enoyl, n-C14:1) [periplasm]
   Genes: WP_023068510.1 or WP_023069002.1 or WP_040483798.1

60. Phosphatidylethanolamine transport via ABC system (n-C16:0, periplasm)
   ATP [cytosol] + H2O [cytosol] + Phosphatidylethanolamine (dihexadecanoyl, n-C16:0) [cytosol] → ADP [cytosol] + H+ [cytosol] + Phosphate [cytosol] + Phosphatidylethanolamine (dihexadecanoyl, n-C16:0) [periplasm]
   Genes: WP_023068510.1 or WP_023069002.1 or WP_040483798.1

61. Phosphatidylethanolamine transport via ABC system (n-C16:1, periplasm)
   ATP [cytosol] + H2O [cytosol] + Phosphatidylethanolamine (dihexadec-9enoyl, n-C16:1) [cytosol] → ADP [cytosol] + H+ [cytosol] + Phosphate [cytosol] + Phosphatidylethanolamine (dihexadec-9enoyl, n-C16:1) [periplasm]
   Genes: WP_023068510.1 or WP_023069002.1 or WP_040483798.1

62. Phosphatidylethanolamine transport via ABC system (n-C18:0, periplasm)
   ATP [cytosol] + H2O [cytosol] + Phosphatidylethanolamine (dioctadecanoyl, n-C18:0) [cytosol] → ADP [cytosol] + H+ [cytosol] + Phosphate [cytosol] + Phosphatidylethanolamine (dioctadecanoyl, n-C18:0) [periplasm]
   Genes: WP_023068510.1 or WP_023069002.1 or WP_040483798.1

63. Phosphatidylethanolamine transport via ABC system (n-C18:1, periplasm)
   ATP [cytosol] + H2O [cytosol] + Phosphatidylethanolamine (dioctadec-11-enoyl, n-C18:1) [cytosol] → ADP [cytosol] + H+ [cytosol] + Phosphate [cytosol] + Phosphatidylethanolamine (dioctadec-11-enoyl, n-C18:1) [periplasm]
   Genes: WP_023068510.1 or WP_023069002.1 or WP_040483798.1

64. Phosphatidylglycerol transport via ABC system (n-C12:0, periplasm)
   ATP [cytosol] + H2O [cytosol] + Phosphatidylglycerol (didodecanoyl, n-C12:0) [cytosol] → ADP [cytosol] + H+ [cytosol] + Phosphate [cytosol] + Phosphatidylglycerol (didodecanoyl, n-C12:0) [periplasm]
   Genes: WP_023068510.1 or WP_023069002.1 or WP_040483798.1

65. Phosphatidylglycerol transport via ABC system (n-C14:0, periplasm)
   ATP [cytosol] + H2O [cytosol] + Phosphatidylglycerol (ditetradecanoyl, n-C14:0) [cytosol] → ADP [cytosol] + H+ [cytosol] + Phosphate [cytosol] + Phosphatidylglycerol (ditetradecanoyl, n-C14:0) [periplasm]
   Genes: WP_023068510.1 or WP_023069002.1 or WP_040483798.1

66. Phosphatidylglycerol transport via ABC system (n-C14:1, periplasm)
   ATP [cytosol] + H2O [cytosol] + Phosphatidylglycerol (ditetradec-7-enoyl, n-C14:1) [cytosol] → ADP [cytosol] + H+ [cytosol] + Phosphate [cytosol] + Phosphatidylglycerol (ditetradec-7-enoyl, n-C14:1) [periplasm]
   Genes: WP_023068510.1 or WP_023069002.1 or WP_040483798.1

67. Phosphatidylglycerol transport via ABC system (n-C16:0, periplasm)
   ATP [cytosol] + H2O [cytosol] + Phosphatidylglycerol (dihexadecanoyl, n-C16:0) [cytosol] → ADP [cytosol] + H+ [cytosol] + Phosphate [cytosol] + Phosphatidylglycerol (dihexadecanoyl, n-C16:0) [periplasm]
   Genes: WP_023068510.1 or WP_023069002.1 or WP_040483798.1

68. Phosphatidylglycerol transport via ABC system (n-C16:1, periplasm)
   ATP [cytosol] + H2O [cytosol] + Phosphatidylglycerol (dihexadec-9-enoyl, n-C16:1) [cytosol] → ADP [cytosol] + H+ [cytosol] + Phosphate [cytosol] + Phosphatidylglycerol (dihexadec-9-enoyl, n-C16:1) [periplasm]
   Genes: WP_023068510.1 or WP_023069002.1 or WP_040483798.1

69. Phosphatidylglycerol transport via ABC system (n-C18:0, periplasm)
   ATP [cytosol] + H2O [cytosol] + Phosphatidylglycerol (dioctadecanoyl, n-C18:0) [cytosol] → ADP [cytosol] + H+ [cytosol] + Phosphate [cytosol] + Phosphatidylglycerol (dioctadecanoyl, n-C18:0) [periplasm]
   Genes: WP_023068510.1 or WP_023069002.1 or WP_040483798.1

70. Phosphatidylglycerol transport via ABC system (n-C18:1, periplasm)
   ATP [cytosol] + H2O [cytosol] + Phosphatidylglycerol (dioctadec-11-enoyl, n-C18:1) [cytosol] → ADP [cytosol] + H+ [cytosol] + Phosphate [cytosol] + Phosphatidylglycerol (dioctadec-11-enoyl, n-C18:1) [periplasm]
   Genes: WP_023068510.1 or WP_023069002.1 or WP_040483798.1

71. Phosphatidylglycerophosphate transport via ABC system (n-C16:0, periplasm)
   ATP [cytosol] + H2O [cytosol] + Phosphatidylglycerophosphate (dihexadecanoyl, n-C16:0) [cytosol] → ADP [cytosol] + H+ [cytosol] + Phosphate [cytosol] + Phosphatidylglycerophosphate (dihexadecanoyl, n-C16:0) [periplasm]
   Genes: WP_023068510.1 or WP_023069002.1 or WP_040483798.1

72. Phosphatidylglycerophosphate transport via ABC system (n-C16:1, periplasm)
   ATP [cytosol] + H2O [cytosol] + Phosphatidylglycerophosphate (dihexadec-9-enoyl, n-C16:1) [cytosol] → ADP [cytosol] + H+ [cytosol] + Phosphate [cytosol] + Phosphatidylglycerophosphate (dihexadec-9-enoyl, n-C16:1) [periplasm]
   Genes: WP_023068510.1 or WP_023069002.1 or WP_040483798.1

73. Phosphatidylglycerophosphate transport via ABC system (n-C18:0, periplasm)
   ATP [cytosol] + H2O [cytosol] + Phosphatidylglycerophosphate (dioctadecanoyl, n-C18:0) [cytosol] → ADP [cytosol] + H+ [cytosol] + Phosphate [cytosol] + Phosphatidylglycerophosphate (dioctadecanoyl, n-C18:0) [periplasm]
   Genes: WP_023068510.1 or WP_023069002.1 or WP_040483798.1

74. Phosphatidylglycerophosphate transport via ABC system (n-C18:1, periplasm)
   ATP [cytosol] + H2O [cytosol] + Phosphatidylglycerophosphate (dioctadec-11-enoyl, n-C18:1) [cytosol] → ADP [cytosol] + H+ [cytosol] + Phosphate [cytosol] + Phosphatidylglycerophosphate (dioctadec-11-enoyl, n-C18:1) [periplasm]
   Genes: WP_023068510.1 or WP_023069002.1 or WP_040483798.1

75. Na+/Propionate symporter (periplasm)
   Sodium [periplasm] + Propionate (n-C3:0) [periplasm] → Sodium [cytosol] + Propionate (n-C3:0) [cytosol]
   Genes: WP_023068559.1

76. L-proline transport via ABC system (periplasm)
   ATP [cytosol] + H2O [cytosol] + L-Proline [periplasm] → ADP [cytosol] + H+ [cytosol] + Phosphate [cytosol] + L-Proline [cytosol]
   Genes: WP_023068203.1 and WP_023068204.1 and WP_023068207.1 and WP_023069044.1

77. L-proline reversible transport via proton symport (periplasm)
   H+ [periplasm] + L-Proline [periplasm] ⇌ H+ [cytosol] + L-Proline [cytosol]

78. Na+/Proline-L symporter (periplasm)
   Sodium [periplasm] + L-Proline [periplasm] → Sodium [cytosol] + L-Proline [cytosol]
   Genes: WP_023068559.1

79. Putrescine transport via ABC system (periplasm), EC 3.6.3.31
   ATP [cytosol] + H2O [cytosol] + Putrescine [periplasm] → ADP [cytosol] + H+ [cytosol] + Phosphate [cytosol] + Putrescine [cytosol]
   Genes: WP_023069484.1

80. Taurine transport via ABC system (periplasm), EC 3.6.3.36
   ATP [cytosol] + H2O [cytosol] + Taurine [periplasm] → ADP [cytosol] + H+ [cytosol] + Phosphate [cytosol] + Taurine [cytosol]

81. UHBZ1t LPAREN pp RPAREN
   H+ [periplasm] + 4-Hydroxybenzoate [periplasm] ⇌ 4-Hydroxybenzoate [cytosol] + H+ [cytosol]

82. L-valine transport via ABC system (periplasm)
   ATP [cytosol] + H2O [cytosol] + L-Valine [periplasm] → ADP [cytosol] + H+ [cytosol] + Phosphate [cytosol] + L-Valine [cytosol]
   Genes: WP_023068203.1 and WP_023068204.1 and WP_023068207.1 and WP_023069044.1

83. Indole transport via proton symport, irreversible (periplasm)
   H+ [cytosol] + Indole [cytosol] → H+ [periplasm] + Indole [periplasm]
   Genes: WP_023065690.1 or WP_023068438.1 or WP_023069579.1 or WP_023069855.1 or (WP_023068438.1 and WP_040483794.1)

84. Indole transport via proton symport, reversible (periplasm)
   H+ [periplasm] + Indole [periplasm] ⇌ H+ [cytosol] + Indole [cytosol]

85. Melibiose transport in via symport (periplasm)
   H+ [periplasm] + Melibiose [periplasm] → H+ [cytosol] + Melibiose [cytosol]
   Genes: WP_023065112.1 or WP_023068292.1

86. Melibiose transport in via antiport (periplasm)
   Melibiose [cytosol] + H+ [periplasm] → H+ [cytosol] + Melibiose [periplasm]

Genes: WP_023064186.1, WP_023067348.1, WP_023068203.1, WP_023068204.1, WP_023068207.1, WP_023069044.1, WP_023066855.1, WP_040484304.1, WP_023066882.1, WP_023065693.1, WP_023068377.1, WP_023069290.1, WP_023069304.1, WP_023064733.1, WP_023065844.1, WP_071809885.1, WP_023065690.1, WP_023068438.1, WP_023069579.1, WP_023069855.1, WP_040483794.1, WP_023065112.1, WP_023068292.1, WP_023067192.1, WP_023068510.1, WP_023069002.1, WP_040483798.1, WP_023068559.1, WP_023069484.1

Subsystem: Transport, Inner Membrane